# Nucleotide metabolism > pyrimidines > de novo biosynthesis > dihydroorotate dehydrogenase

Organism: Olea europaea
Source: MapMan bin assignment (PLAZA 5.0)

Genes assigned to this bin (1):
- Oeu063362.5

Identifier: 6.2.1.4
Parent bin: Nucleotide metabolism > pyrimidines > de novo biosynthesis
